Trehalose biosynthesis in Pseudoxanthomonas taiwanensis J19

Class: Glycan biosynthesis. Proteins placed by automatic annotation (unreviewed entries).

Member: alpha,alpha-trehalose-phosphate synthase (UDP-forming) (EC 2.4.1.15). Genes: L613_003200000240 (A0A562DJW1)
  D-glucose 6-phosphate + UDP-alpha-D-glucose = alpha,alpha-trehalose 6-phosphate + UDP + H(+) [RHEA:18889]
Member: trehalose-phosphatase (EC 3.1.3.12). Genes: L613_003200000260 (A0A562DK34)
  alpha,alpha-trehalose 6-phosphate + H2O = alpha,alpha-trehalose + phosphate [RHEA:23420]
